# Nitrotoluene degradation - Tsuneonella flava
KEGG pathway tfv00633
Organism: Tsuneonella flava (Prokaryotes > Bacteria > Alphaproteobacteria > Tsuneonella)
Projected from a reference pathway through KEGG orthologs, so not all of it need apply to this organism.
Class: Metabolism > Xenobiotics biodegradation and metabolism

## Reactions
* Trinitrotoluene => 4-Hydroxylamino-2,6-dinitrotoluene. Trinitrotoluene + 2 NADPH + 2 H+ <=> 4-Hydroxylamino-2,6-dinitrotoluene + 2 NADP+ + H2O (R08014, EC 1.-.-.-). Catalysed by N-ethylmaleimide reductase: IDJ81_01050.
* Trinitrotoluene => 4-Hydroxylamino-2,6-dinitrotoluene. Trinitrotoluene + 2 NADH + 2 H+ <=> 4-Hydroxylamino-2,6-dinitrotoluene + 2 NAD+ + H2O (R08017, EC 1.-.-.-). Catalysed by N-ethylmaleimide reductase: IDJ81_01050.
* Trinitrotoluene => 2-Hydroxylamino-4,6-dinitrotoluene. Trinitrotoluene + 2 NADH + 2 H+ <=> 2-Hydroxylamino-4,6-dinitrotoluene + 2 NAD+ + H2O (R08042, EC 1.-.-.-). Catalysed by N-ethylmaleimide reductase: IDJ81_01050.
